Propanoyl-CoA degradation in Mycobacterium numidiamassiliense

Class: Metabolic intermediate metabolism. Proteins placed by automatic annotation (unreviewed entries).

Sub-pathway: succinyl-CoA from propanoyl-CoA
Step 3 of 3: methylmalonyl-CoA mutase (EC 5.4.99.2). Genes: MNAB215_5326 (A0A2U3PH55)
  (R)-methylmalonyl-CoA = succinyl-CoA [RHEA:22888]
